Organism: Citrullus lanatus

Inferred computationally, by protein orthology, from the curated rice pathway; names of forms and residue numbers follow that pathway's proteins.

Steps in order:

1. Conversion of NAcGlu to N-acetylglutamyl phosphate
Reaction: NAcGlu + ATP => N-acetylglutamyl-phosphate + ADP
Compartment: plastid stroma
Enzyme or catalyst: Cla022273, acetylglutamate kinase activity (EC 2.7.2.8)
Where:
  NAcGlu = N-acetyl-L-glutamic acid
  N-acetylglutamyl-phosphate = N-acetyl-L-gamma-glutamyl phosphate
Leads to: step 2

2. Conversion of N-acetylglutamyl phosphate to N-acetyl-L-glutamate-5-semialdehyde
Reaction: N-acetylglutamyl-phosphate + NADPH => N-acetyl-L-glutamate 5-semialdehyde + NADP+ + Pi
Compartment: plastid stroma
Enzyme or catalyst: Cla010271, N-acetyl-gamma-glutamyl-phosphate reductase (NADP+) activity (EC 1.2.1.38)
Where:
  N-acetyl-L-glutamate 5-semialdehyde = 2-acetamido-5-oxopentanoic acid
Leads to: step 3

3. Conversion of L-Glu to N-acetyl-L-ornithine
Reaction: L-Glu + N-acetyl-L-glutamate 5-semialdehyde => N-acetyl-L-ornithine + 2OG
Compartment: plastid stroma
Enzyme or catalyst: Cla015337, aspartate-semialdehyde dehydrogenase (NADP+) activity (EC 1.2.1.11)
Where:
  L-Glu = L-glutamate(1-)
  N-acetyl-L-ornithine = N(2)-acetyl-L-ornithine
  2OG = 2-oxoglutarate(2-)
Leads to: step 4, step 5

4. Synthesis of L-Ornithine catalyzed by acetyltransferase
Reaction: N-acetyl-L-ornithine + L-Glu => L-Orn + NAcGlu
Compartment: plastid stroma
Enzyme or catalyst: Cla017879, L-glutamate N-acetyltransferase activity, acting on acetyl-L-ornithine as donor (EC 2.3.1.35)
Where:
  L-Orn = L-ornithinium(1+)
Leads to: step 6
Leads on, in another pathway, to: ornithine carbamoyltransferase; Ornithine carbamoyltransferase; ornithine carbamoyltransferase (L-ornithine to L-citrulline)

5. Synthesis of L-Ornithine catalyzed by deacetylase
Reaction: N-acetyl-L-ornithine + H2O => L-Orn + CH3COO-
Compartment: plastid stroma
Enzyme or catalyst: Homologues of Acetylornithine deacetylase, acetylornithine deacetylase activity (EC 3.5.1.16)
Where:
  CH3COO- = acetic acid
  Homologues of Acetylornithine deacetylase = any of Cla016179, Cla016181, Cla016180
Leads to: step 6
Leads on, in another pathway, to: ornithine carbamoyltransferase; ornithine carbamoyltransferase (L-ornithine to L-citrulline)

6. Conversion of L-Ornithine to L-citrulline
Reaction: L-Orn + CAP => L-Cit + Pi
Compartment: plastid stroma
Enzyme or catalyst: Cla020781, ornithine carbamoyltransferase activity (EC 2.1.3.3)
Where:
  CAP = carbamoyl phosphate
  L-Cit = L-citrulline zwitterion
Follows, from another pathway: arginase
Leads to: step 7

7. Conversion of L-citrulline to L-argininosuccinate
Reaction: L-Asp + L-Cit + ATP => N-(L-Arginino)succinate + PPi + adenosine 5'-monophosphate
Compartment: plastid stroma
Enzyme or catalyst: Homologues of argininosuccinate synthase, argininosuccinate synthase activity (EC 6.3.4.5)
Where:
  L-Asp = L-aspartate(1-)
  N-(L-Arginino)succinate = (N(omega)-L-arginino)succinate(1-)
  Homologues of argininosuccinate synthase = any of Cla002609, Cla002611, Cla019267
Leads to: step 8

8. Synthesis of Arginine from L-argininosuccinate
Reaction: N-(L-Arginino)succinate => L-Arg + FUMA
Compartment: plastid stroma
Enzyme or catalyst: Homologues of argininosuccinate lyase, argininosuccinate lyase activity (EC 4.3.2.1)
Where:
  L-Arg = L-argininium(1+)
  FUMA = fumarate(1-)
  Homologues of argininosuccinate lyase = any of Cla022154, Cla023055
Leads on, in another pathway, to: arginase; Conversion of arginine to ornithine

Participating genes (13): Cla002609, Cla002611, Cla010271, Cla015337, Cla016179, Cla016180, Cla016181, Cla017879, Cla019267, Cla020781, Cla022154, Cla022273, Cla023055

These steps make up the pathway: Arginine biosynthesis
Plant Reactome R-CLA-1119263; GO: obsolete L-arginine biosynthetic process via ornithine (GO:0042450)

Parent pathway: Amino acid biosynthesis